A KEGG organism pathway
Organism: Belliella baltica (Prokaryotes > Bacteria > Bacteroidota > Belliella)
Genes are placed on KEGG's reference pathway by orthology. The organism may not use every step.

Genes:
Belba_2444: DNA polymerase III epsilon subunit-like 3'-5' exonuclease [K02342; EC 2.7.7.7]
Belba_1212: DNA polymerase III, alpha subunit (gram-positive type) [K02342; EC 2.7.7.7]
Belba_3035: exonuclease, DNA polymerase III, epsilon subunit family [K02342; EC 2.7.7.7]
Belba_0254: DNA-directed DNA polymerase III PolC [K02337; EC 2.7.7.7]
Belba_1660: DNA-directed DNA polymerase III PolC [K02337; EC 2.7.7.7]
Belba_0312: DNA polymerase III, gamma/tau subunit [K02341; EC 2.7.7.7]
Belba_3026: DNA polymerase III, delta subunit [K02340; EC 2.7.7.7]
Belba_0450: DNA polymerase III, beta subunit [K02338; EC 2.7.7.7]
Belba_2446: primary replicative DNA helicase [K02314; EC 5.6.2.3]
Belba_3355: DNA primase [K02316; EC 2.7.7.101]
Belba_1114: single stranded DNA-binding protein [K03111]
Belba_3373: single stranded DNA-binding protein [K03111]
Belba_1533: ribonuclease HI [K03469; EC 3.1.26.4]
Belba_3695: ribonuclease HII [K03470; EC 3.1.26.4]
Belba_1431: DNA polymerase I [K02335; EC 2.7.7.7]
Belba_3134: DNA ligase, NAD-dependent [K01972; EC 6.5.1.2]

The pathway described above: DNA replication - Belliella baltica
KEGG pathway bbd03030
Class: Genetic Information Processing > Replication and repair

A complex network of interacting proteins and enzymes is required for DNA replication. Generally, DNA replication follows a multistep enzymatic pathway. At the DNA replication fork, a DNA helicase (DnaB or MCM complex) precedes the DNA synthetic machinery and unwinds the duplex parental DNA in cooperation with the SSB or RPA. On the leading strand, replication occurs continuously in a 5 to 3 direction, whereas on the lagging strand, DNA replication occurs discontinuously by synthesis and joining of short Okazaki fragments. In prokaryotes, the leading strand replication apparatus consists of a DNA polymerase (pol III core), a sliding clamp (beta), and a clamp loader (gamma delta complex). The DNA primase (DnaG) is needed to form RNA primers. Normally, during replication of the lagging-strand DNA template, an RNA primer is removed either by an RNase H or by the 5 to 3 exonuclease activity of DNA pol I, and the DNA ligase joins the Okazaki fragments. In eukaryotes, three DNA polymerases (alpha, delta, and epsilon) have been identified. DNA primase forms a permanent complex with DNA polymerase alpha. PCNA and RFC function as a clamp and a clamp loader. FEN 1 and RNase H1 remove the RNA from the Okazaki fragments and DNA ligase I joins the DNA.
